TRNA-queuosine biosynthesis in Syntrophotalea carbinolica DSM 2380

Class: tRNA modification. Proteins placed by automatic annotation (unreviewed entries).

Member: tRNA-guanosine(34) preQ1 transglycosylase (EC 2.4.2.29). Genes: tgt (Pcar_1894, Q3A3C2), tgt (Pcar_1228, Q3A580)
  7-aminomethyl-7-carbaguanine + guanosine(34) in tRNA = 7-aminomethyl-7-carbaguanosine(34) in tRNA + guanine [RHEA:24104]
Member: epoxyqueuosine reductase (EC 1.17.99.6). Genes: queH (Pcar_0182, Q3A849)
  epoxyqueuosine(34) in tRNA + AH2 = queuosine(34) in tRNA + A + H2O [RHEA:32159]
